Organism: Lentzea aerocolonigenes. Proteins placed by automatic annotation (unreviewed entries).

Sub-pathway: L-cysteine from L-homocysteine and L-serine
Step 1 of 2: cystathionine beta-synthase (EC 4.2.1.22). Genes: UK23_04085 (A0A0F0H9C6)
  L-homocysteine + L-serine = L,L-cystathionine + H2O [RHEA:10112]

Pathway: L-cysteine biosynthesis (amino-acid biosynthesis) in Lentzea aerocolonigenes.
